MapMan bin: Cellular respiration > pyruvate oxidation > mitochondrial pyruvate dehydrogenase complex > dihydrolipoamide dehydrogenase component E3
Species: Hordeum vulgare
Database: MapMan bin assignment (PLAZA 5.0)
Identifier: 2.2.1.3
Parent bin: Cellular respiration > pyruvate oxidation > mitochondrial pyruvate dehydrogenase complex

Genes assigned to this bin (2):
- Horvu_MOREX_1H01G090600
- Horvu_MOREX_1H01G154500
